Organism: Marinactinospora thermotolerans DSM 45154. Proteins placed by automatic annotation (unreviewed entries).

Sub-pathway: pyridoxine 5'-phosphate from D-erythrose 4-phosphate
Step 3 of 5: phosphoserine transaminase (EC 2.6.1.52). Genes: serC (SAMN02745673_01156, A0A1T4MVU2)
  4-(phosphooxy)-L-threonine + 2-oxoglutarate = (R)-3-hydroxy-2-oxo-4-phosphooxybutanoate + L-glutamate [RHEA:16573]
  O-phospho-L-serine + 2-oxoglutarate = 3-phosphooxypyruvate + L-glutamate [RHEA:14329]

Pathway: pyridoxine 5'-phosphate biosynthesis (cofactor biosynthesis) in Marinactinospora thermotolerans DSM 45154.
